Organism: Aquilegia oxysepala
Source: MapMan bin assignment (PLAZA 5.0)

Genes assigned to this bin (1):
- Aqoxy6G02785

MapMan bin: Lipid metabolism > lipid trafficking > endoplasmic reticulum-plastid lipid transfer > lipid trafficking cofactor (TGD5)
Identifier: 5.8.2.4
Parent bin: Lipid metabolism > lipid trafficking > endoplasmic reticulum-plastid lipid transfer
